# Multi-process regulation > phosphatidylinositol and inositol phosphate system > degradation > SAC phosphoinositide phosphatase activities

Organism: Setaria viridis
Source: MapMan bin assignment (PLAZA 5.0)

Multi-process regulation > phosphatidylinositol and inositol phosphate system > degradation > SAC phosphoinositide phosphatase activities > SAC-group-I phosphoinositide 3,5-phosphatase (5):
LOC117833680, LOC117835870, LOC117840564, LOC117852316, LOC117861111

Multi-process regulation > phosphatidylinositol and inositol phosphate system > degradation > SAC phosphoinositide phosphatase activities > SAC-group-II  phosphoinositide 3-/4-phosphatase (3):
- LOC117850502 (phosphoinositide phosphatase SAC7)
- LOC117838979 (phosphoinositide phosphatase SAC8)
- LOC117857574 (phosphoinositide phosphatase SAC7)

Multi-process regulation > phosphatidylinositol and inositol phosphate system > degradation > SAC phosphoinositide phosphatase activities > SAC-group-III phosphoinositide phosphatase (2):
LOC117833587, Sevir.1G296000

Identifier: 27.5.2.7
Parent bin: Multi-process regulation > phosphatidylinositol and inositol phosphate system > degradation
Child terms with annotated genes: Multi-process regulation > phosphatidylinositol and inositol phosphate system > degradation > SAC phosphoinositide phosphatase activities > SAC-group-I phosphoinositide 3,5-phosphatase (5); Multi-process regulation > phosphatidylinositol and inositol phosphate system > degradation > SAC phosphoinositide phosphatase activities > SAC-group-II  phosphoinositide 3-/4-phosphatase (3); Multi-process regulation > phosphatidylinositol and inositol phosphate system > degradation > SAC phosphoinositide phosphatase activities > SAC-group-III phosphoinositide phosphatase (2)
